AGORA2 Comamonas testosteroni CNB 2: Purine catabolism
Organism: Comamonas testosteroni CNB 2
8 reactions and 18 genes.

reaction | equation | compartment | EC | gene rule | PMID
5AIZCDC: 5aizc decarboxylase | 5-amino-1-(5-phospho-D-ribosyl)imidazole-4-carboxylate + H+ -> 5-amino-1-(5-phospho-D-ribosyl)imidazole + CO2 | cytosol | 4.1.1.21 | (g.2973.peg.4417 and g.2973.peg.4522) or g.2973.peg.4522 or g.2973.peg.4417 | -
ADA: Adenosine Deaminase | Adenosine + H2O + H+ -> Inosine + Ammonium | cytosol | 3.5.4.4 | g.2973.peg.3287 or g.2973.peg.3549 | -
ADNUC: adenosine hydrolase | Adenosine + H2O -> Adenine + D-ribose | cytosol | 3.2.2.8 | g.2973.peg.4123 | -
GUAD: Guanine Deaminase | Guanine + H2O + H+ -> Ammonium + Xanthine | cytosol | 3.5.4.3 | (g.2973.peg.3261 or g.2973.peg.3344) or (g.2973.peg.3549 or g.2973.peg.3287) | -
XPPT: xanthine phosphoribosyltransferase | 5-Phospho-alpha-D-ribose 1-diphosphate + Xanthine -> Diphosphate + Xanthosine 5-phosphate | cytosol | 2.4.2.22, 2.4.2.8 | g.2973.peg.2738 | -
r0502: Xanthine:NAD+ Oxidoreductase | H2O + NAD+ + Xanthine -> H+ + NADH + Urate | cytosol | 1.17.1.4 | g.2973.peg.4156 or (g.2973.peg.343 and unknown gene and (g.2973.peg.421 or g.2973.peg.491 or g.2973.peg.514 or g.2973.peg.4017)) | -
NTD11: 5-Nucleotidase (IMP) | H2O + IMP -> Inosine + phosphate | cytosol | 3.1.3.5, 3.1.3.99 | g.2973.peg.2165 or g.2973.peg.4271 | -
URDGLYAH: Ureidoglycine aminohydrolase | H2O + Ureidoglycine <-> Ammonium + (-)-Ureidoglycolate | cytosol | 3.5.3.26 | g.2973.peg.1783 or g.2973.peg.1556 | -

Genes: g.2973.peg.4417, g.2973.peg.4522, g.2973.peg.3287, g.2973.peg.3549, g.2973.peg.4123, g.2973.peg.3261, g.2973.peg.3344, g.2973.peg.2165, g.2973.peg.4271, g.2973.peg.1783, g.2973.peg.1556, g.2973.peg.2738, g.2973.peg.4156, g.2973.peg.343, g.2973.peg.421, g.2973.peg.491, g.2973.peg.514, g.2973.peg.4017